Organism: Pan troglodytes

Receptors in cell-cell communication lists:
1. ITGB3: listed by ConnectomeDB2025; inferred from the human pair; PMID 30391782

Ligand: IL32